Glycosylphosphatidylinositol-anchor biosynthesis in Luteimicrobium xylanilyticum

Class: Glycolipid biosynthesis. Proteins placed by automatic annotation (unreviewed entries).

Other members. Genes: KDY119_01124 (A0A5P9QB14)
